RNA biosynthesis > RNA polymerase II-dependent transcription > transcription initiation > TFIIh basal transcription factor complex > CAK kinase module
Helianthus annuus, MapMan bin assignment (PLAZA 5.0)

Identifier: 15.3.3.5.2
Parent bin: RNA biosynthesis > RNA polymerase II-dependent transcription > transcription initiation > TFIIh basal transcription factor complex
Child terms with annotated genes: RNA biosynthesis > RNA polymerase II-dependent transcription > transcription initiation > TFIIh basal transcription factor complex > CAK kinase module > cyclin component (2); RNA biosynthesis > RNA polymerase II-dependent transcription > transcription initiation > TFIIh basal transcription factor complex > CAK kinase module > cyclin-dependent kinase component (2); RNA biosynthesis > RNA polymerase II-dependent transcription > transcription initiation > TFIIh basal transcription factor complex > CAK kinase module > scaffolding component TFB3 (2)

RNA biosynthesis > RNA polymerase II-dependent transcription > transcription initiation > TFIIh basal transcription factor complex > CAK kinase module > cyclin component (2):
- HanXRQChr12g0365431
- HanXRQChr12g0385591

RNA biosynthesis > RNA polymerase II-dependent transcription > transcription initiation > TFIIh basal transcription factor complex > CAK kinase module > cyclin-dependent kinase component (2):
- HanXRQChr10g0286451
- HanXRQChr15g0464491

RNA biosynthesis > RNA polymerase II-dependent transcription > transcription initiation > TFIIh basal transcription factor complex > CAK kinase module > scaffolding component TFB3 (2):
- HanXRQChr03g0066031
- HanXRQChr09g0244521
